Protein biosynthesis > mRNA quality control > NGD No-Go Decay
Musa acuminata, MapMan bin assignment (PLAZA 5.0)

Identifier: 17.3.3
Parent bin: Protein biosynthesis > mRNA quality control
Child terms with annotated genes: Protein biosynthesis > mRNA quality control > NGD No-Go Decay > DOM34-HBS1 aberrant mRNA detection complex (3); Protein biosynthesis > mRNA quality control > NGD No-Go Decay > Ribosome-associated Quality Control (RQC) complex (3); Protein biosynthesis > mRNA quality control > NGD No-Go Decay > peptidyl-tRNA hydrolase (VMS1) (1)

Protein biosynthesis > mRNA quality control > NGD No-Go Decay > DOM34-HBS1 aberrant mRNA detection complex (3):
Ma04_g21590, Ma08_g06130, Ma04_g05440

Protein biosynthesis > mRNA quality control > NGD No-Go Decay > Ribosome-associated Quality Control (RQC) complex (3):
Ma03_g25680, Ma09_g17300, Ma09_g29980

Protein biosynthesis > mRNA quality control > NGD No-Go Decay > peptidyl-tRNA hydrolase (VMS1) (1):
Ma04_g37030
